# Benzoate degradation - Microbacterium elymi
KEGG pathway mely00362
Organism: Microbacterium elymi (Prokaryotes > Bacteria > Actinomycetota > Microbacterium)
Genes are placed on KEGG's reference pathway by orthology. The organism may not use every step.
Only part of this genome's gene assignments is listed here.
Class: Metabolism > Xenobiotics biodegradation and metabolism

[Reactions]
Catechol => 2-Hydroxymuconate semialdehyde. Catechol + Oxygen <=> 2-Hydroxymuconate semialdehyde (R00816, EC 1.13.11.2). Catalysed by catechol 2,3-dioxygenase: L2X98_23955.
3-Oxoadipate => 3-Oxoadipyl-CoA. Succinyl-CoA + 3-Oxoadipate <=> Succinate + 3-Oxoadipyl-CoA (R02990, EC 2.8.3.6). Catalysed by 3-oxoadipate CoA-transferase, alpha subunit: L2X98_24280; 3-oxoadipate CoA-transferase, beta subunit: L2X98_24275.
3-Oxoadipyl-CoA => Succinyl-CoA + Acetyl-CoA. Succinyl-CoA + Acetyl-CoA <=> CoA + 3-Oxoadipyl-CoA (R00829, EC 2.3.1.16). Catalysed by acetyl-CoA acyltransferase: L2X98_14785, L2X98_28985.
3,4-Dihydroxybenzoate => 3-Carboxy-cis,cis-muconate. 3,4-Dihydroxybenzoate + Oxygen <=> 3-Carboxy-cis,cis-muconate (R01631, EC 1.13.11.3). Catalysed by protocatechuate 3,4-dioxygenase, alpha subunit: pcaG (L2X98_24425); protocatechuate 3,4-dioxygenase, beta subunit: pcaH (L2X98_24430).
3-Carboxy-cis,cis-muconate => 2-Carboxy-2,5-dihydro-5-oxofuran-2-acetate. 2-Carboxy-2,5-dihydro-5-oxofuran-2-acetate <=> 3-Carboxy-cis,cis-muconate (R03307, EC 5.5.1.2). Catalysed by 3-carboxy-cis,cis-muconate cycloisomerase: L2X98_24420.
3-Oxopimeloyl-CoA => Glutaryl-CoA. 3-Oxopimeloyl-CoA + CoA <=> Glutaryl-CoA + Acetyl-CoA (R05586, EC 2.3.1.16). Catalysed by acetyl-CoA acyltransferase: L2X98_14785, L2X98_28985.
Glutaryl-CoA => Crotonoyl-CoA. Glutaryl-CoA + Electron-transferring flavoprotein <=> Crotonoyl-CoA + Reduced electron-transferring flavoprotein + CO2 (R02488, EC 1.3.8.6). Catalysed by glutaryl-CoA dehydrogenase: L2X98_24765.
Crotonoyl-CoA => (S)-3-Hydroxybutanoyl-CoA. (S)-3-Hydroxybutanoyl-CoA <=> Crotonoyl-CoA + H2O (R03026, EC 4.2.1.17). Catalysed by enoyl-CoA hydratase: L2X98_02400.
Acetoacetyl-CoA => Acetyl-CoA. 2 Acetyl-CoA <=> CoA + Acetoacetyl-CoA (R00238, EC 2.3.1.16, 2.3.1.9). Catalysed by acetyl-CoA C-acetyltransferase: L2X98_18980; acetyl-CoA acyltransferase: L2X98_14785, L2X98_28985.
(1E)-4-Oxobut-1-ene-1,2,4-tricarboxylate => 4-Carboxy-4-hydroxy-2-oxoadipate. 4-Carboxy-4-hydroxy-2-oxoadipate <=> (1E)-4-Oxobut-1-ene-1,2,4-tricarboxylate + H2O (R04478, EC 4.2.1.83). Catalysed by 4-oxalomesaconate hydratase: L2X98_24695.
3-Sulfocatechol => 2-Hydroxymuconate. 3-Sulfocatechol + Oxygen + H2O <=> 2-Hydroxymuconate + Sulfite (R07795, EC 1.13.11.2). Catalysed by catechol 2,3-dioxygenase: L2X98_23955.
